Cellular respiration > glycolysis > cytosolic glycolysis > pyruvate kinase
Capsicum annuum, MapMan bin assignment (PLAZA 5.0)

Identifier: 2.1.1.8
Parent bin: Cellular respiration > glycolysis > cytosolic glycolysis

Genes assigned to this bin (3):
- CAN.G419.20
- CAN.G40.5
- CAN.G187.11
